MapMan bin: Coenzyme metabolism > pyridoxalphosphate biosynthesis > salvage biosynthetic pathway
Species: Petunia axillaris
Database: MapMan bin assignment (PLAZA 5.0)
Identifier: 7.7.2
Parent bin: Coenzyme metabolism > pyridoxalphosphate biosynthesis
Child terms with annotated genes: Coenzyme metabolism > pyridoxalphosphate biosynthesis > salvage biosynthetic pathway > pyridoxal kinase (SNO1/SOS4) (1)

Coenzyme metabolism > pyridoxalphosphate biosynthesis > salvage biosynthetic pathway > pyridoxal kinase (SNO1/SOS4) (1):
Peaxi162Scf00803g00528
